Methylglyoxal degradation in Acanthosepion pharaonis

Class: Secondary metabolite metabolism. Proteins placed by automatic annotation (unreviewed entries).

Other members. Genes: SPHA_67732 (A0A812E7Y4)
